Protein processing in endoplasmic reticulum - Sporomusa sphaeroides
KEGG pathway ssph04141
Organism: Sporomusa sphaeroides (Prokaryotes > Bacteria > other Bacillota > Sporomusa)
The steps and any description are KEGG's general ones. This genome's genes are matched to them by orthology.
Class: Genetic Information Processing > Folding, sorting and degradation

Genes:
- ftsH_4 (SPSPH_012430): (GenBank) ATP-dependent zinc metalloprotease FtsH [K13525]
- htpG (SPSPH_022220): (GenBank) Chaperone protein HtpG [K04079]
- SPSPH_042260: 18 kDa heat shock protein [K13993]
